Target: A6JP23
Organism: Rattus norvegicus (translated from human by orthology)
Identifier: A6JP23

Regulation collected from pathway and interaction resources:
1. Foxp3 regulates transcription of A6JP23 [HTRIdb; PMID 20554955]
2. Gata3 induces transcription of A6JP23 [DoRothEA-A, HTRI, HTRIdb, PAZAR, ReMap, DoRothEA confidence A; PMID 19559773]